Glyoxylate cycle in Rhizobium esperanzae

Class: Carbohydrate metabolism. Proteins placed by automatic annotation (unreviewed entries).

Sub-pathway: (S)-malate from isocitrate
Step 2 of 2: malate synthase (EC 2.3.3.9). Genes: glcB (GGE15_006176, A0A7W6URD2)
  glyoxylate + acetyl-CoA + H2O = (S)-malate + CoA + H(+) [RHEA:18181]
